Organism: Solanum lycopersicum
Source: MapMan bin assignment (PLAZA 5.0)

Prolyl hydroxylase (11):
- LOC101244118 (probable prolyl 4-hydroxylase 4)
- LOC101244153 (probable prolyl 4-hydroxylase 9)
- LOC101245118 (probable prolyl 4-hydroxylase 10)
- LOC101246711 (probable prolyl 4-hydroxylase 3)
- LOC101254254 (probable prolyl 4-hydroxylase 9)
- LOC101255367 (probable prolyl 4-hydroxylase 12)
- LOC101259696 (prolyl 4-hydroxylase 1)
- LOC101265933 (probable prolyl 4-hydroxylase 4)
- LOC101267095 (probable prolyl 4-hydroxylase 10)
- Solyc02g067530.4
- Solyc02g087490.3

MapMan bin: Protein modification > hydroxylation
Identifier: 18.9
Parent bin: Protein modification
Child terms with annotated genes: Protein modification > hydroxylation > prolyl hydroxylase (11)
